Dimethylallyl diphosphate biosynthesis in Streptomyces liangshanensis

Class: Isoprenoid biosynthesis. Proteins placed by automatic annotation (unreviewed entries).

Sub-pathway: dimethylallyl diphosphate from (2E)-4-hydroxy-3-methylbutenyl diphosphate
Step 1 of 1: 4-hydroxy-3-methylbut-2-enyl diphosphate reductase (EC 1.17.7.4). Genes: ispH (HA039_11625, A0A6G9GXV6)
  dimethylallyl diphosphate + 2 oxidized [2Fe-2S]-[ferredoxin] + H2O = (2E)-4-hydroxy-3-methylbut-2-enyl diphosphate + 2 reduced [2Fe-2S]-[ferredoxin] + 2 H(+) [RHEA:24825]
  isopentenyl diphosphate + 2 oxidized [2Fe-2S]-[ferredoxin] + H2O = (2E)-4-hydroxy-3-methylbut-2-enyl diphosphate + 2 reduced [2Fe-2S]-[ferredoxin] + 2 H(+) [RHEA:24488]

Sub-pathway: dimethylallyl diphosphate from isopentenyl diphosphate
Step 1 of 1: isopentenyl-diphosphate Delta-isomerase (EC 5.3.3.2). Genes: idi (HA039_04360, A0A6G9GTN0)
  isopentenyl diphosphate = dimethylallyl diphosphate [RHEA:23284]
